A KEGG organism pathway
Organism: Pseudoliparis swirei (Mariana hadal snailfish) (Eukaryotes > Animals > Fishes > other Teleostei)
Genes are placed on KEGG's reference pathway by orthology. The organism may not use every step.

Interactions and regulation (reference wiring, genes placed by orthology):
* sec13/sec31b/sec31a binds sec23a group (sec23a, sec24c, sec24b, sec24a, sec24d, 130190650 [SEC23], si:dkey-13n15.2) and sar1aa/sar1ab/sar1b.
* preb activates sar1aa/sar1ab/sar1b.
* ero1a/ero1b activates p4hb group (p4hb, pdia4, pdia6, txndc5).
* bcap31/bcap29/130195486 [BCAP29] binds the complex of ssr1 group (ssr1, ssr2, ssr3, ssr4, 130208280 [SSR1]) + sec61a1a group (sec61a1a, sec61b, sec61g, 130208676 [SEC61A]).
* svip inhibits ubxn4 group (ubxn4, ubxn1, ubxn2a, ubxn6, nsfl1c) and nploc4.
* nploc4 binds ufd1l.
* eif2ak3 activates eif2s1b by phosphorylation.
* eif2ak3 activates nfe2l2a.
* eif2s1b activates atf4b/atf4a.
* atf4b/atf4a activates ddit3.
* ddit3 inhibits bcl2b.
* nfe2l2a activates ddit3.
* wfs1a/wfs1b inhibits atf6b/130193519 [ATF6A].
* atf6b/130193519 [ATF6A] activates ddit3.
* ern1/ern2 activates traf2b/130196697 [TRAF2]/130205745 [TRAF2] and xbp1.
* traf2b/130196697 [TRAF2]/130205745 [TRAF2] activates map3k5/si:ch211-1i11.3.
* map3k5/si:ch211-1i11.3 activates map2k7.
* map2k7 activates mapk8b group (mapk8b, mapk10, mapk8a, mapk9).
* xbp1 activates ddit3.
* bcl2b inhibits 130189025 [BAX]/zgc:153993.
* 130189025 [BAX]/zgc:153993 activates capn1 group (capn1, 130191938 [CAPN1], 130205654 [CAPN1], 130207628 [CAPN1], 130191238 [CAPN2], 130191246 [CAPN2], 130206983 [CAPN2], 130207436 [CAPN2]).

Genes:
* dnajb1a (130188317): dnaJ homolog subfamily B member 1a [K09507]
* hspbp1 (130188416): hsp70-binding protein 1 [K09562]
* ern1 (130188433): serine/threonine-protein kinase/endoribonuclease IRE1 isoform X1 [K08852; EC 2.7.11.1, 3.1.26.-]
* atf4b (130188618): LOW QUALITY PROTEIN: activating transcription factor 4b [K04374]
* 130188662: heat shock 70 kDa protein 1-like [K03283]
* rbx1 (130189005): E3 ubiquitin-protein ligase RBX1 [K03868; EC 2.3.2.32]
* 130189025: apoptosis regulator BAX-like [K02159]
* prkcsh (130189141): glucosidase 2 subunit beta [K08288]
* rad23aa (130189226): RAD23 homolog A, nucleotide excision repair protein a [K10839]
* ern2 (130189520): serine/threonine-protein kinase/endoribonuclease IRE1 [K08852; EC 2.7.11.1, 3.1.26.-]
* mogs (130189597): mannosyl-oligosaccharide glucosidase [K01228; EC 3.2.1.106]
* dnaja1 (130189817): dnaJ homolog subfamily A member 1 [K09502]
* dnajb1b (130189903): dnaJ homolog subfamily B member 1b [K09507]
* atf4a (130190034): cyclic AMP-dependent transcription factor ATF-4 [K04374]
* map2k7 (130190042): dual specificity mitogen-activated protein kinase kinase 7 isoform X1 [K04431; EC 2.7.12.2]
* tusc3 (130190073): tumor suppressor candidate 3 [K19478]
* wfs1a (130190327): wolframin [K14020]
* p4hb (130190352): protein disulfide-isomerase [K09580; EC 5.3.4.1]
* 130190650: protein transport protein Sec23B [K14006]
* dnajc1 (130190892): dnaJ homolog subfamily C member 1 [K09521]
* 130190941: DnaJ homolog subfamily C member 5 [K09525]
* 130190951: alpha-crystallin B chain-like [K09542]
* ero1b (130190995): ERO1-like protein beta [K10976; EC 1.8.4.-]
* ubxn4 (130191194): UBX domain-containing protein 4 isoform X1 [K24348]
* 130191238: calpain-2 catalytic subunit-like isoform X1 [K03853; EC 3.4.22.53]
* 130191246: calpain-2 catalytic subunit-like [K03853; EC 3.4.22.53]
* ube2g1a (130191784): ubiquitin-conjugating enzyme E2 G1a [K10575; EC 2.3.2.23]
* rnf5 (130191917): E3 ubiquitin-protein ligase RNF5 [K10666; EC 2.3.2.27]
* 130191938: calpain-1 catalytic subunit-like [K01367; EC 3.4.22.52]
* hspa8 (130192048): heat shock cognate 71 kDa protein [K03283]
* selenos (130192230): selenoprotein S [K14025]
* 130192351: heat shock 70 kDa protein 1 [K03283]
* dnaja2a (130192556): dnaJ homolog subfamily A member 2a [K09503]
* zgc:153993 (130192737): apoptosis regulator BAX [K02159]
* 130192934: E3 ubiquitin-protein ligase AMFR-like isoform X1 [K10636; EC 2.3.2.36]
* ero1a (130193023): ERO1-like protein alpha isoform X1 [K10950; EC 1.8.4.-]
* 130193519: cyclic AMP-dependent transcription factor ATF-6 alpha-like [K09054]
* calr (130193551): calreticulin [K08057]
* edem3 (130193663): ER degradation-enhancing alpha-mannosidase-like protein 3 isoform X1 [K10086]
* calr3a (130194091): calreticulin 3a [K08057]
* ubxn6 (130194475): UBX domain-containing protein 6 [K14011]
* mbtps1 (130194858): membrane-bound transcription factor site-1 protease [K08653; EC 3.4.21.112]
* 130194999: ubiquilin-4-like isoform X1 [K04523]
* dnaja2b (130195109): dnaJ homolog subfamily A member 2b [K09503]
* tmem258 (130195301): transmembrane protein 258 [K26502]
* hsp90b1 (130195479): endoplasmin [K09487]
* 130195486: B-cell receptor-associated protein 29 [K28771]
* svip (130195639): small VCP/p97-interacting protein [K14014]
* pdia3 (130195728): protein disulfide-isomerase A3 [K08056; EC 5.3.4.1]
* ngly1 (130195772): peptide-N(4)-(N-acetyl-beta- glucosaminyl)asparagine amidase [K01456; EC 3.5.1.52]
* man1b1b (130196346): mannosidase, alpha, class 1B, member 1b [K23741; EC 3.2.1.209]
* xbp1 (130196482): LOW QUALITY PROTEIN: X-box-binding protein 1 [K09027]
* 130196697: TNF receptor-associated factor 2-like [K03173; EC 2.3.2.27]
* ufd1l (130197003): ubiquitin recognition factor in ER-associated degradation protein 1 [K14016]
* ube2d4 (130197062): ubiquitin-conjugating enzyme E2 D4 [K06689; EC 2.3.2.23]
* ssr2 (130197110): translocon-associated protein subunit beta [K13250]
* 130197175: ubiquitin-conjugating enzyme E2 G1-like [K10575; EC 2.3.2.23]
* derl3 (130197186): derlin-3 isoform X1 [K13989]
* si:dkey-13n15.2 (130197333): LOW QUALITY PROTEIN: protein transport protein Sec24C [K14007]
* sec62 (130197731): translocation protein SEC62 [K12275]
* bcl2b (130198144): apoptosis regulator Bcl-2 isoform X1 [K02161]
* dad1 (130198179): dolichyl-diphosphooligosaccharide--protein glycosyltransferase subunit DAD1 [K12668]
* 130198442: E3 ubiquitin-protein ligase MARCHF6-like isoform X1 [K10661; EC 2.3.2.27]
* 130198538: calreticulin [K08057]
* 130198579: protein disulfide-isomerase A3-like [K08056; EC 5.3.4.1]
* bag1 (130198637): BAG family molecular chaperone regulator 1 [K09555]
* nsfl1c (130198887): NSFL1 cofactor p47 [K14012]
* 130198901: DnaJ homolog subfamily C member 5 [K09525]
* 130198936: dolichyl-diphosphooligosaccharide--protein glycosyltransferase subunit STT3B [K07151; EC 2.4.99.18]
* bcap31 (130199029): B-cell receptor-associated protein 31 [K14009]
* 130199340: F-box only protein 6-like [K10100]
* ssr4 (130199412): translocon-associated protein subunit delta [K04571]
* dnajc5aa (130199688): dnaJ (Hsp40) homolog, subfamily C, member 5aa isoform X1 [K09525]
* zgc:113278 (130199916): translocating chain-associated membrane protein 1-like 1-like [K14010]
* ddost (130199976): dolichyl-diphosphooligosaccharide--protein glycosyltransferase 48 kDa subunit [K12670]
* dnajb2 (130200082): dnaJ homolog subfamily B member 2 [K09508]
* ube4b (130200125): ubiquitin conjugation factor E4 B isoform X1 [K10597; EC 2.3.2.27]
* 130200126: ubiquitin conjugation factor E4 B-like isoform X1 [K10597; EC 2.3.2.27]
* edem2 (130200189): ER degradation-enhancing alpha-mannosidase-like protein 2 [K10085]
* ckap4 (130200878): cytoskeleton-associated protein 4 [K13999]
* hspa4l (130200965): heat shock 70 kDa protein 4L [K09485]
* dnajc5gb (130201073): dnaJ (Hsp40) homolog, subfamily C, member 5 gamma b [K09525]
* atxn3 (130201218): ataxin-3 isoform X1 [K11863; EC 3.4.22.-]
* sec23a (130201407): protein transport protein Sec23A [K14006]
* eif2ak3 (130201552): eukaryotic translation initiation factor 2-alpha kinase 3 [K08860; EC 2.7.11.1]
* 130201677: ubiquitin-conjugating enzyme E2 D2-like isoform X1 [K06689; EC 2.3.2.23]
* uggt1 (130202004): UDP-glucose:glycoprotein glucosyltransferase 1 isoform X1 [K11718; EC 2.4.1.-]
* man1a1 (130202236): mannosyl-oligosaccharide 1,2-alpha-mannosidase IA isoform X1 [K01230; EC 3.2.1.113]
* sel1l (130202259): protein sel-1 homolog 1 isoform X1 [K14026]
* hsp90ab1 (130202447): heat shock protein HSP 90-beta [K04079]
* eif2s1b (130202493): eukaryotic translation initiation factor 2 subunit 1b [K03237]
* ubxn2a (130202514): UBX domain-containing protein 2A [K24349]
* pdia6 (130202581): protein disulfide-isomerase A6 isoform X1 [K09584; EC 5.3.4.1]
* dnajc5ga (130202610): dnaJ (Hsp40) homolog, subfamily C, member 5 gamma a isoform X1 [K09525]
* sec63 (130202778): translocation protein SEC63 homolog isoform X1 [K09540]
* ube2j1 (130202916): ubiquitin-conjugating enzyme E2 J1 [K10578; EC 2.3.2.23]
* hsp90aa1.2 (130203073): heat shock protein 90, alpha (cytosolic), class A member 1, tandem duplicate 2 [K04079]
* hsp90aa1.1 (130203074): heat shock protein HSP 90-alpha 1 [K04079]
* map3k5 (130203090): mitogen-activated protein kinase kinase kinase 5 [K04426; EC 2.7.11.25]
* ube2d1b (130203285): ubiquitin-conjugating enzyme E2 D1b [K06689; EC 2.3.2.23]
* mapk8b (130203361): mitogen-activated protein kinase 8 [K04440; EC 2.7.11.24]
* sec31b (130203414): protein transport protein Sec31A [K14005]
* nploc4 (130203424): nuclear protein localization protein 4 homolog [K14015]
* sec24c (130203443): protein transport protein Sec24C isoform X1 [K14007]
* dnajb12b (130203571): dnaJ homolog subfamily B member 12b [K09518]
* stub1 (130203754): E3 ubiquitin-protein ligase CHIP [K09561; EC 2.3.2.27]
* sar1aa (130203872): GTP-binding protein SAR1b isoform X1 [K07953; EC 3.6.5.-]
* uggt2 (130204560): UDP-glucose:glycoprotein glucosyltransferase 2 isoform X1 [K11718; EC 2.4.1.-]
* dnajc3a (130204573): dnaJ homolog subfamily C member 3a [K09523]
* traf2b (130204860): TNF receptor-associated factor 2 [K03173; EC 2.3.2.27]
* sec31a (130204977): LOW QUALITY PROTEIN: protein transport protein Sec31A [K14005]
* ube2g1b (130205033): ubiquitin-conjugating enzyme E2G 1b [K10575; EC 2.3.2.23]
* rnf185 (130205107): E3 ubiquitin-protein ligase RNF185 [K10666; EC 2.3.2.27]
* rad23b (130205143): UV excision repair protein RAD23 homolog B [K10839]
* ube2g2 (130205351): ubiquitin-conjugating enzyme E2 G2 [K04555; EC 2.3.2.23]
* mapk10 (130205358): mitogen-activated protein kinase 10 isoform X1 [K04440; EC 2.7.11.24]
* hspa5 (130205479): endoplasmic reticulum chaperone BiP [K09490; EC 5.6.1.10]
* lman1 (130205485): protein ERGIC-53 [K10080]
* man1b1a (130205488): endoplasmic reticulum mannosyl-oligosaccharide 1,2-alpha-mannosidase [K23741; EC 3.2.1.209]
* si:ch211-282j22.3 (130205564): ER degradation-enhancing alpha-mannosidase-like protein 3 [K10086]
* 130205654: calpain-1 catalytic subunit-like [K01367; EC 3.4.22.52]
* 130205745: TNF receptor-associated factor 2-like isoform X1 [K03173; EC 2.3.2.27]
* marchf6 (130205936): E3 ubiquitin-protein ligase MARCH6 [K10661; EC 2.3.2.27]
* 130205957: cullin-1 [K03347]
* txndc5 (130205975): thioredoxin domain-containing protein 5 isoform X1 [K13984; EC 5.3.4.1]
* man1a2 (130205982): mannosyl-oligosaccharide 1,2-alpha-mannosidase IB isoform X1 [K01230; EC 3.2.1.113]
* 130206050: LOW QUALITY PROTEIN: dolichyl-diphosphooligosaccharide--protein glycosyltransferase subunit STT3B-like [K07151; EC 2.4.99.18]
* mbtps2 (130206054): membrane-bound transcription factor site-2 protease [K07765; EC 3.4.24.85]
* preb (130206134): prolactin regulatory element-binding protein [K14003]
* pdia4 (130206187): protein disulfide-isomerase A4 isoform X1 [K09582; EC 5.3.4.1]
* sec61g (130206381): protein transport protein Sec61 subunit gamma [K07342]
* tram1 (130206471): translocating chain-associated membrane protein 1 [K14010]
* ssr1 (130206514): translocon-associated protein subunit alpha isoform X1 [K13249]
* dnajc10 (130206770): dnaJ homolog subfamily C member 10 [K09530; EC 1.8.4.-]
* mapk8a (130206778): mitogen-activated protein kinase 8 isoform X1 [K04440; EC 2.7.11.24]
* 130206819: ubiquitin-conjugating enzyme E2-17 kDa-like [K06689; EC 2.3.2.23]
* 130206983: calpain-2 catalytic subunit-like [K03853; EC 3.4.22.53]
* dnajb12a (130207002): dnaJ homolog subfamily B member 12a [K09518]
* rrbp1a (130207167): ribosome-binding protein 1a isoform X1 [K14000]
* bag2 (130207384): BAG family molecular chaperone regulator 2 [K09556]
* erlec1 (130207409): endoplasmic reticulum lectin 1 isoform X1 [K14008]
* 130207436: calpain-2 catalytic subunit-like isoform X1 [K03853; EC 3.4.22.53]
* nfe2l2a (130207520): nuclear factor erythroid 2-related factor 2a [K05638]
* sar1ab (130207599): secretion associated, Ras related GTPase 1Ab isoform X1 [K07953; EC 3.6.5.-]
* 130207628: calpain-1 catalytic subunit-like isoform X1 [K01367; EC 3.4.22.52]
* fbxo2 (130207935): F-box only protein 2 isoform X1 [K10099]
* edem1 (130208070): ER degradation-enhancing alpha-mannosidase-like protein 1 [K10084]
* rpn1 (130208223): dolichyl-diphosphooligosaccharide--protein glycosyltransferase subunit 1 [K12666]
* 130208280: translocon-associated protein subunit alpha-like [K13249]
* ddit3 (130208282): DNA damage-inducible transcript 3 protein [K04452]
* yod1 (130208365): ubiquitin thioesterase OTU1 [K13719; EC 3.1.2.-]
* 130208676: protein transport protein Sec61 subunit alpha [K10956]
* sec61a1a (130208678): protein transport protein Sec61 subunit alpha-like 1 [K10956]
* os9 (130208686): protein OS-9 [K10088]
* rpn2 (130208872): dolichyl-diphosphooligosaccharide--protein glycosyltransferase subunit 2 isoform X1 [K12667]
* sec13 (130208937): protein SEC13 homolog [K14004]
* ube2d2 (130209211): ubiquitin-conjugating enzyme E2 D2 [K06689; EC 2.3.2.23]
* 130209218: magnesium transporter protein 1-like [K19478]
* syvn1 (130209344): E3 ubiquitin-protein ligase synoviolin [K10601; EC 2.3.2.27]
* 130209354: ubiquitin-conjugating enzyme E2-17 kDa-like isoform X1 [K06689; EC 2.3.2.23]
* ganabb (130209413): neutral alpha-glucosidase AB isoform X1 [K05546; EC 3.2.1.207]
* sec24b (130209416): protein transport protein Sec24B isoform X1 [K14007]
* mapk9 (130209426): mitogen-activated protein kinase 9 [K04440; EC 2.7.11.24]
* canx (130209733): calnexin isoform X1 [K08054]
* sil1 (130209744): nucleotide exchange factor SIL1 [K14001]
* lman2 (130209912): vesicular integral-membrane protein VIP36 isoform X1 [K10082]
* ubxn1 (130210023): UBX domain-containing protein 1 isoform X1 [K24348]
* wfs1b (130210241): wolframin [K14020]
* 130210285: heat shock cognate 70 kDa protein-like [K03283]
* ssr3 (130210419): translocon-associated protein subunit gamma [K13251]
* sec24a (130210884): protein transport protein Sec24A isoform X1 [K14007]
* bcap29 (130210926): B-cell receptor-associated protein 29 [K28771]
* sar1b (130211289): GTP-binding protein SAR1b [K07953; EC 3.6.5.-]
* skp1 (130211296): S-phase kinase-associated protein 1 [K03094]
* 130211694: protein kinase C substrate 80K-H [K08288]
* plaa (130211794): phospholipase A-2-activating protein [K14018]
* ostc (130211899): oligosaccharyltransferase complex subunit ostc [K26501]
* dnajc3b (130211975): dnaJ homolog subfamily C member 3b [K09523]
* stt3a (130212011): dolichyl-diphosphooligosaccharide--protein glycosyltransferase subunit STT3A [K07151; EC 2.4.99.18]
* sec24d (130212012): protein transport protein Sec24D [K14007]
* capn1 (130212112): calpain-1 catalytic subunit [K01367; EC 3.4.22.52]
* 130212557: mannosyl-oligosaccharide 1,2-alpha-mannosidase IA isoform X1 [K01230; EC 3.2.1.113]
* atf6b (130212722): LOW QUALITY PROTEIN: cyclic AMP-dependent transcription factor ATF-6 beta [K09049]
* krtcap2 (130212748): keratinocyte-associated protein 2 [K28202]
* derl1 (130212807): derlin-1 [K11519]
* sec61b (130212815): protein transport protein Sec61 subunit beta [K09481]
* si:ch211-1i11.3 (130212975): mitogen-activated protein kinase kinase kinase 5 isoform X1 [K04426; EC 2.7.11.25]
* hsc70 (130213322): heat shock cognate 71 kDa protein [K03283]
* hspb6 (130213342): heat shock protein beta-6 [K09542]
* hyou1 (130213414): hypoxia up-regulated protein 1 isoform X1 [K09486]
* 130213513: ubiquilin-4-like [K04523]

Compounds on the reference map, across all species:
Calcium cation; (Glc)3 (GlcNAc)2 (Man)9 (Asn)1; (Glc)1 (GlcNAc)2 (Man)9 (Asn)1; (GlcNAc)2 (Man)9 (Asn)1; (GlcNAc)2 (Man)5 (Asn)1; (GlcNAc)2 (Man)8 (Asn)1

Name of this pathway: Protein processing in endoplasmic reticulum - Pseudoliparis swirei (Mariana hadal snailfish)
KEGG pathway pswi04141
Class: Genetic Information Processing > Folding, sorting and degradation

The endoplasmic reticulum (ER) is a subcellular organelle where proteins are folded with the help of lumenal chaperones. Newly synthesized peptides enter the ER via the sec61 pore and are glycosylated. Correctly folded proteins are packaged into transport vesicles that shuttle them to the Golgi complex. Misfolded proteins are retained within the ER lumen in complex with molecular chaperones. Proteins that are terminally misfolded bind to BiP and are directed toward degradation through the proteasome in a process called ER-associated degradation (ERAD). Accumulation of misfolded proteins in the ER causes ER stress and activates a signaling pathway called the unfolded protein response (UPR). In certain severe situations, however, the protective mechanisms activated by the UPR are not sufficient to restore normal ER function and cells die by apoptosis.

Related pathways:
* N-Glycan biosynthesis; Proteasome; Protein export; Apoptosis
